A KEGG organism pathway
Organism: Niabella soli (Prokaryotes > Bacteria > Bacteroidota > Niabella)
Projected from a reference pathway through KEGG orthologs, so not all of it need apply to this organism.

## Reaction sequence 1 (genes listed for only part of it)
Step 1: L-Leucine <=> 4-Methyl-2-oxopentanoate. L-Leucine + 2-Oxoglutarate <=> 4-Methyl-2-oxopentanoate + L-Glutamate (R01090, EC 2.6.1.42). Catalysed by branched-chain amino acid aminotransferase: NIASO_09465, NIASO_17765, NIASO_19260.
Step 2: 4-Methyl-2-oxopentanoate + Enzyme N6-(lipoyl)lysine => [Dihydrolipoyllysine-residue (2-methylpropanoyl)transferase] S-(3-methylbutanoyl)dihydrolipoyllysine. 4-Methyl-2-oxopentanoate + Thiamin diphosphate <=> 3-Methyl-1-hydroxybutyl-ThPP + CO2 (R07601, EC 1.2.4.4). Catalysed by 2-oxoisovalerate dehydrogenase E1 component: NIASO_14415. Then: 3-Methyl-1-hydroxybutyl-ThPP + Enzyme N6-(lipoyl)lysine <=> [Dihydrolipoyllysine-residue (2-methylpropanoyl)transferase] S-(3-methylbutanoyl)dihydrolipoyllysine + Thiamin diphosphate (R07602, EC 1.2.4.4). Catalysed by 2-oxoisovalerate dehydrogenase E1 component: NIASO_14415.
Step 3: [Dihydrolipoyllysine-residue (2-methylpropanoyl)transferase] S-(3-methylbutanoyl)dihydrolipoyllysine => 3-Methylbutanoyl-CoA + Enzyme N6-(dihydrolipoyl)lysine. Reaction R04097. No gene is listed for this step.
Step 4: Enzyme N6-(dihydrolipoyl)lysine => Enzyme N6-(lipoyl)lysine. Enzyme N6-(dihydrolipoyl)lysine + NAD+ <=> Enzyme N6-(lipoyl)lysine + NADH + H+ (R07618, EC 1.8.1.4). Catalysed by dihydrolipoyl dehydrogenase: NIASO_08945.
Step 5: From the product of step 3: 3-Methylbutanoyl-CoA => 3-Methylcrotonyl-CoA. Reaction R04095. No gene is listed for this step.
Step 6: 3-Methylcrotonyl-CoA => 3-Methylglutaconyl-CoA. ATP + 3-Methylcrotonyl-CoA + HCO3- <=> ADP + Orthophosphate + 3-Methylglutaconyl-CoA (R04138, EC 6.4.1.4). Catalysed by 3-methylcrotonyl-CoA carboxylase alpha subunit: NIASO_10100; 3-methylcrotonyl-CoA carboxylase beta subunit: NIASO_10090.
Step 7: 3-Methylglutaconyl-CoA <=> (S)-3-Hydroxy-3-methylglutaryl-CoA. (S)-3-Hydroxy-3-methylglutaryl-CoA <=> 3-Methylglutaconyl-CoA + H2O (R02085, EC 4.2.1.18). Catalysed by methylglutaconyl-CoA hydratase: NIASO_10095.
Step 8: (S)-3-Hydroxy-3-methylglutaryl-CoA => Acetoacetate. (S)-3-Hydroxy-3-methylglutaryl-CoA <=> Acetyl-CoA + Acetoacetate (R01360, EC 4.1.3.4). Catalysed by hydroxymethylglutaryl-CoA lyase: NIASO_10115.

## Reaction sequence 2 (genes listed for only part of it)
Step 1: Propanoyl-CoA => (S)-Methylmalonyl-CoA. Reaction R01859. No gene is listed for this step.
Step 2: (S)-Methylmalonyl-CoA <=> (R)-Methylmalonyl-CoA. (R)-Methylmalonyl-CoA <=> (S)-Methylmalonyl-CoA (R02765, EC 5.1.99.1). Catalysed by methylmalonyl-CoA/ethylmalonyl-CoA epimerase: NIASO_20335.
Step 3: (R)-Methylmalonyl-CoA <=> Succinyl-CoA (R00833, EC 5.4.99.2). Catalysed by methylmalonyl-CoA mutase, N-terminal domain: NIASO_08900; methylmalonyl-CoA mutase, C-terminal domain: NIASO_17890.

## Further reactions
- 3-Methyl-2-oxobutanoic acid + Thiamin diphosphate => 2-Methyl-1-hydroxypropyl-ThPP. 3-Methyl-2-oxobutanoic acid + Thiamin diphosphate <=> 2-Methyl-1-hydroxypropyl-ThPP + CO2 (R07599, EC 1.2.4.4). Catalysed by 2-oxoisovalerate dehydrogenase E1 component: NIASO_14415.
- 2-Methyl-1-hydroxypropyl-ThPP + Enzyme N6-(lipoyl)lysine <=> [Dihydrolipoyllysine-residue (2-methylpropanoyl)transferase] S-(2-methylpropanoyl)dihydrolipoyllysine + Thiamin diphosphate (R07600, EC 1.2.4.4). Catalysed by 2-oxoisovalerate dehydrogenase E1 component: NIASO_14415.
- (S)-3-Methyl-2-oxopentanoic acid + Thiamin diphosphate => 2-Methyl-1-hydroxybutyl-ThPP. (S)-3-Methyl-2-oxopentanoic acid + Thiamin diphosphate <=> 2-Methyl-1-hydroxybutyl-ThPP + CO2 (R07603, EC 1.2.4.4). Catalysed by 2-oxoisovalerate dehydrogenase E1 component: NIASO_14415.
- Enzyme N6-(lipoyl)lysine + 2-Methyl-1-hydroxybutyl-ThPP => [Dihydrolipoyllysine-residue (2-methylpropanoyl)transferase] S-(2-methylbutanoyl)dihydrolipoyllysine + Thiamin diphosphate. 2-Methyl-1-hydroxybutyl-ThPP + Enzyme N6-(lipoyl)lysine <=> [Dihydrolipoyllysine-residue (2-methylpropanoyl)transferase] S-(2-methylbutanoyl)dihydrolipoyllysine + Thiamin diphosphate (R07604, EC 1.2.4.4). Catalysed by 2-oxoisovalerate dehydrogenase E1 component: NIASO_14415.
- 2-Methylacetoacetyl-CoA => Propanoyl-CoA + Acetyl-CoA. Propanoyl-CoA + Acetyl-CoA <=> CoA + 2-Methylacetoacetyl-CoA (R00927, EC 2.3.1.16). Catalysed by acetyl-CoA acyltransferase: NIASO_19780.
- Acetyl-CoA <=> Acetoacetyl-CoA. 2 Acetyl-CoA <=> CoA + Acetoacetyl-CoA (R00238, EC 2.3.1.16, 2.3.1.9). Catalysed by acetyl-CoA C-acetyltransferase: NIASO_04510; acetyl-CoA acyltransferase: NIASO_19780.
- (S)-Methylmalonate semialdehyde => Methylmalonate. (S)-Methylmalonate semialdehyde + NAD+ + H2O <=> Methylmalonate + NADH + H+ (R03869, EC 1.2.1.3). Catalysed by aldehyde dehydrogenase (NAD+): NIASO_18300.
- Acetoacetate <=> Acetoacetyl-CoA. Succinyl-CoA + Acetoacetate <=> Succinate + Acetoacetyl-CoA (R00410, EC 2.8.3.5). Catalysed by 3-oxoacid CoA-transferase subunit A: NIASO_10125; 3-oxoacid CoA-transferase subunit B: NIASO_10130.
- L-Valine <=> 3-Methyl-2-oxobutanoic acid. L-Valine + 2-Oxoglutarate <=> 3-Methyl-2-oxobutanoic acid + L-Glutamate (R01214, EC 2.6.1.42). Catalysed by branched-chain amino acid aminotransferase: NIASO_09465, NIASO_17765, NIASO_19260.
- L-Isoleucine <=> (S)-3-Methyl-2-oxopentanoic acid. L-Isoleucine + 2-Oxoglutarate <=> (S)-3-Methyl-2-oxopentanoic acid + L-Glutamate (R02199, EC 2.6.1.42). Catalysed by branched-chain amino acid aminotransferase: NIASO_09465, NIASO_17765, NIASO_19260.

The pathway described above: Valine, leucine and isoleucine degradation - Niabella soli
KEGG pathway nso00280
Class: Metabolism > Amino acid metabolism
